Enzyme classification > EC_1 oxidoreductases > EC_1.4 oxidoreductase acting on CH-NH2 group of donor
Allium sativum, MapMan bin assignment (PLAZA 5.0)

Identifier: 50.1.4
Parent bin: Enzyme classification > EC_1 oxidoreductases

Genes assigned to this bin (6):
Asa6G05318 Asa6G04252 Asa7G07637 Asa8G04329 Asa0G00750 Asa2G00628
